phaeogem Pleurocladia lacustris: PWY-8142
Organism: Pleurocladia lacustris
3 reactions and 6 genes.

- dioxygen + myo-inositol -> aldehydo-D-glucuronate + H2O + H+ in the cytosol. myo-Inositol:oxygen oxidoreductase, encoded by P_lacustris_contig1345_2438_1.
- aldehydo-D-glucuronate + NADPH + H+ -> L-gulonate + NADP+ in the cytosol. L-Gulonate:NADP+ 6-oxidoreductase, encoded by P_lacustris_contig784_14432_1.
- H2O + L-gulono-1,4-lactone <-> H+ + L-gulonate in the cytosol. L-Gulono-1,4-lactone lactonohydrolase, encoded by (P_lacustris_contig602_12567_1) or (P_lacustris_contig62_12720_1) or (P_lacustris_contig193_5404_1) or (P_lacustris_contig1785_4792_1).

Genes: P_lacustris_contig784_14432_1, P_lacustris_contig1345_2438_1, P_lacustris_contig602_12567_1, P_lacustris_contig62_12720_1, P_lacustris_contig193_5404_1, P_lacustris_contig1785_4792_1